One subsystem of EMBL GEMs Mesoflavibacter zeaxanthinifaciens S86, a genome-scale metabolic model of Mesoflavibacter zeaxanthinifaciens S86: 80 reactions and 63 genes.
The model file names no subsystems; reactions are grouped by the subsystem or pathway that their identifiers have in BiGG, VMH, KEGG or MetaCyc, so a group may be only a fragment of its pathway.

1. 5-dehydro-D-gluconate reductase, EC 1.1.1.69
   5-Dehydro-D-gluconate + H+ + Nicotinamide adenine dinucleotide phosphate - reduced <-> D-Gluconate + Nicotinamide adenine dinucleotide phosphate  (cytosol)
   Genes: WP_010519418.1

2. Gluconokinase, EC 2.7.1.12
   ATP + D-Gluconate -> 6-Phospho-D-gluconate + ADP + H+  (cytosol)
   Genes: WP_010518035.1

3. Arabinose-5-phosphate isomerase, EC 5.3.1.13
   D-Ribulose 5-phosphate <-> D-Arabinose 5-phosphate  (cytosol)
   Genes: WP_010520099.1

4. N-acetylmuramate 6-phosphate hydrolase, EC 4.2.1.126
   N-acetylmuramate 6-phosphate + H2O -> N-Acetyl-D-glucosamine 6-phosphate + D-Lactate  (cytosol)
   Genes: WP_010520172.1

5. Alcohol dehydrogenase (methanol), EC 1.1.1.244
   Methanol + Nicotinamide adenine dinucleotide <-> Formaldehyde + H+ + Nicotinamide adenine dinucleotide - reduced  (cytosol)
   Genes: WP_010519717.1

6. Alcohol dehydrogenase (glycerol), EC 1.1.1.72
   D-Glyceraldehyde + H+ + Nicotinamide adenine dinucleotide - reduced <-> Glycerol + Nicotinamide adenine dinucleotide  (cytosol)
   Genes: WP_010519717.1

7. Glycerol kinase, EC 2.7.1.30
   ATP + Glycerol -> ADP + Glycerol 3-phosphate + H+  (cytosol)
   Genes: WP_010518174.1

8. Glycerol-3-phosphate dehydrogenase (NADP), EC 1.1.1.94
   Glycerol 3-phosphate + Nicotinamide adenine dinucleotide phosphate <-> Dihydroxyacetone phosphate + H+ + Nicotinamide adenine dinucleotide phosphate - reduced  (cytosol)
   Genes: WP_010519621.1

9. Alkaline phosphatase, EC 3.1.3.2
   Dihydroxyacetone phosphate + H2O -> Dihydroxyacetone + Phosphate  (cytosol)
   Genes: WP_010517814.1 or WP_010518968.1

10. Tagatose-bisphosphate aldolase, EC 4.1.2.40
   D-Tagatose 1,6-biphosphate <-> Dihydroxyacetone phosphate + Glyceraldehyde 3-phosphate  (cytosol)

11. Glycerol-3-phosphatase, EC 3.1.3.21
   Glycerol 3-phosphate + H2O -> Glycerol + Phosphate  (cytosol)
   Genes: WP_010520024.1

12. Aldehyde dehydrogenase (acetaldehyde, NAD), EC 1.2.1.5
   Acetaldehyde + H2O + Nicotinamide adenine dinucleotide -> Acetate + 2 H+ + Nicotinamide adenine dinucleotide - reduced  (cytosol)
   Genes: WP_010516611.1 or WP_010516823.1 or WP_010519615.1

13. Aldehyde dehydrogenase (acetaldehyde, NADP), EC 1.2.1.5
   Acetaldehyde + H2O + Nicotinamide adenine dinucleotide phosphate -> Acetate + 2 H+ + Nicotinamide adenine dinucleotide phosphate - reduced  (cytosol)
   Genes: WP_010516823.1

14. Aldehyde dehydrogenase (propanal, NADP)
   H2O + Nicotinamide adenine dinucleotide phosphate + Propanal -> 2 H+ + Nicotinamide adenine dinucleotide phosphate - reduced + Propionate (n-C3:0)  (cytosol)
   Genes: WP_010516823.1

15. Acetate-CoA ligase (ADP-forming), EC 6.2.1.13
   ATP + Coenzyme A + Propionate (n-C3:0) -> ADP + Phosphate + Propanoyl-CoA  (cytosol)
   Genes: WP_010517296.1

16. 2-methylcitrate synthase, EC 2.3.3.5
   H2O + Oxaloacetate + Propanoyl-CoA -> 2-Methylcitrate + Coenzyme A + H+  (cytosol)

17. 2-methylcitrate dehydratase, EC 4.2.1.79
   2-Methylcitrate -> Cis-2-Methylaconitate + H2O  (cytosol)

18. 2-methylisocitrate dehydratase, EC 4.2.1.99
   Cis-2-Methylaconitate + H2O <-> Methylisocitrate  (cytosol)
   Genes: WP_010519948.1

19. Methylisocitrate lyase, EC 4.1.3.30
   Methylisocitrate <-> Pyruvate + Succinate  (cytosol)

20. 3-oxoacid CoA-transferase (Succinyl-CoA: 3-methylbutanoate)
   Succinyl-CoA + 3-Methylbutanoic acid <-> Succinate + Isovaleryl-CoA  (cytosol)

21. 4-methyl-2-oxopentaoate dehydrogenase (ferredoxin)
   4-Methyl-2-oxopentanoate + Coenzyme A + Ferredoxin (oxidized form 4:2) <-> CO2 + H+ + Isovaleryl-CoA + Ferredoxin (reduced form 4:2)  (cytosol)

22. 3-methyl-2-oxopentanoate dehydrogenase (ferredoxin)
   (S)-3-Methyl-2-oxopentanoate + Coenzyme A + Ferredoxin (oxidized form 4:2) <-> CO2 + H+ + 2-Methylbutanoyl-CoA + Ferredoxin (reduced form 4:2)  (cytosol)

23. Phosphate acetyltransferase, EC 2.3.1.8
   Phosphate + Propanoyl-CoA -> Coenzyme A + Propanoyl phosphate  (cytosol)
   Genes: WP_010517717.1

24. Propionate kinase, EC 2.7.2.15
   ADP + Propanoyl phosphate <-> ATP + Propionate (n-C3:0)  (cytosol)
   Genes: WP_010517718.1

25. Altronate hydrolase, EC 4.2.1.7
   D-Altronate -> 2-Dehydro-3-deoxy-D-gluconate + H2O  (cytosol)
   Genes: WP_010519435.1

26. 2-dehydro-3-deoxygluconokinase, EC 2.7.1.45
   2-Dehydro-3-deoxy-D-gluconate + ATP -> 2-Dehydro-3-deoxy-D-gluconate 6-phosphate + ADP + H+  (cytosol)
   Genes: WP_010519144.1 or WP_010519441.1

27. L-fucose isomerase, EC 5.3.1.3
   D Arabinose <-> D-Ribulose  (cytosol)
   Genes: WP_010518422.1

28. L-arabinose isomerase, EC 5.3.1.4
   L-Arabinose <-> L-Ribulose  (cytosol)
   Genes: WP_010517660.1

29. L-ribulokinase (L-ribulose), EC 2.7.1.16
   ATP + L-Ribulose -> ADP + H+ + L-Ribulose 5-phosphate  (cytosol)
   Genes: WP_029511421.1

30. L-ribulose-phosphate 4-epimerase, EC 5.1.3.4
   L-Ribulose 5-phosphate <-> D-Xylulose 5-phosphate  (cytosol)
   Genes: WP_010517662.1

31. 3,5-cyclic-nucleotide phosphodiesterase
   H2O + Cyclic diguanosine monophosphate -> H+ + 5-Phosphoguanylyl(3->5)guanosine  (cytosol)
   Genes: WP_010517503.1 or WP_010518316.1 or WP_010519123.1

32. 2,4-dihydroxyhept-2-ene-1,7-dioic acid aldolase, EC 4.1.2.52
   2,4-Dihydroxyhept-2-enedioate -> Pyruvate + Succinic semialdehyde  (cytosol)

33. D(-)-tartrate dehydratase, EC 4.2.1.81
   D-tartrate -> H2O + Oxaloacetate  (cytosol)
   Genes: WP_010519325.1

34. Glucosamine-6-phosphate deaminase, EC 3.5.99.6
   D-Glucosamine 6-phosphate + H2O -> D-Fructose 6-phosphate + Ammonium  (cytosol)
   Genes: WP_010520170.1

35. D-fructose 6-phosphate phosphatase
   D-Fructose 6-phosphate + H2O -> D-Fructose + Phosphate  (cytosol)
   Genes: WP_010520024.1

36. Hexokinase (D-fructose:ATP), EC 2.7.1.4
   ATP + D-Fructose -> ADP + D-Fructose 6-phosphate + H+  (cytosol)
   Genes: WP_010519610.1

37. Mannose-6-phosphate isomerase, EC 5.3.1.8
   D-Mannose 6-phosphate <-> D-Fructose 6-phosphate  (cytosol)
   Genes: WP_010519338.1 or WP_029511605.1

38. Xylose isomerase, EC 5.3.1.5
   D-Glucose <-> D-Fructose  (cytosol)
   Genes: WP_010519961.1

39. A-galactosidase (melibiose), EC 3.2.1.22
   H2O + Melibiose -> D-Galactose + D-Glucose  (cytosol)
   Genes: WP_010519752.1

40. Galactokinase, EC 2.7.1.6
   ATP + D-Galactose <-> ADP + Alpha-D-Galactose 1-phosphate + H+  (cytosol)
   Genes: WP_010517342.1 or WP_010519640.1

41. UDPglucose--hexose-1-phosphate uridylyltransferase, EC 2.7.7.12
   Alpha-D-Galactose 1-phosphate + UDPglucose <-> D-Glucose 1-phosphate + UDPgalactose  (cytosol)
   Genes: WP_010519639.1

42. Phosphoglucomutase, EC 5.4.2.5
   D-Glucose 1-phosphate <-> D-Glucose 6-phosphate  (cytosol)
   Genes: WP_010517722.1 or WP_010518810.1

43. Alpha,alpha-trehalose-phosphate synthase (UDP-forming), EC 2.4.1.15
   D-Glucose 6-phosphate + UDPglucose -> H+ + Alpha,alpha'-Trehalose 6-phosphate + UDP  (cytosol)
   Genes: WP_010518916.1

44. Trehalose-6-phosphate hydrolase, EC 3.2.1.93
   H2O + Alpha,alpha'-Trehalose 6-phosphate -> D-Glucose 6-phosphate + D-Glucose  (cytosol)
   Genes: WP_010518169.1

45. UDPglucose 4-epimerase, EC 5.1.3.2
   UDPglucose <-> UDPgalactose  (cytosol)
   Genes: WP_010517330.1 or WP_010518614.1 or WP_010518993.1

46. Galactitol-1-phosphate dehydrogenase, EC 1.1.1.251, 1.1.1.
   Galactitol 1-phosphate + Nicotinamide adenine dinucleotide <-> H+ + Nicotinamide adenine dinucleotide - reduced + D-Tagatose 6-phosphate  (cytosol)

47. Phosphofructokinase, EC 2.7.1.56
   ATP + D-Tagatose 6-phosphate -> ADP + H+ + D-Tagatose 1,6-biphosphate  (cytosol)
   Genes: WP_010517390.1

48. Glucuronate isomerase (D-glucuronate), EC 5.3.1.12
   D-Glucuronate <-> D-Fructuronate  (cytosol)
   Genes: WP_010519442.1

49. Mannonate oxidoreductase, EC 1.1.1.57
   D-Mannonate + Nicotinamide adenine dinucleotide <-> D-Fructuronate + H+ + Nicotinamide adenine dinucleotide - reduced  (cytosol)

50. Glucuronate isomerase (D-galacturonate), EC 5.3.1.12
   D-Galacturonate <-> D-Tagaturonate  (cytosol)
   Genes: WP_010519442.1

51. Tagaturonate reductase, EC 1.1.1.58
   D-Altronate + Nicotinamide adenine dinucleotide <-> H+ + Nicotinamide adenine dinucleotide - reduced + D-Tagaturonate  (cytosol)
   Genes: WP_010519436.1

52. Hydroxypyruvate isomerase, EC 5.3.1.22
   Hydroxypyruvate <-> 2-Hydroxy-3-oxopropanoate  (cytosol)
   Genes: WP_010519788.1

53. Hydroxypyruvate reductase (NADH), EC 1.1.1.81
   H+ + Hydroxypyruvate + Nicotinamide adenine dinucleotide - reduced -> (R)-Glycerate + Nicotinamide adenine dinucleotide  (cytosol)
   Genes: WP_010519467.1

54. Ketoinositol reductase
   Myo-Inositol + Nicotinamide adenine dinucleotide phosphate <-> H+ + Nicotinamide adenine dinucleotide phosphate - reduced + 2-Inosose  (cytosol)
   Genes: WP_010517200.1 or WP_010519426.1

55. B-galactosidase, EC 3.2.1.23
   H2O + Lactose -> D-Galactose + D-Glucose  (cytosol)
   Genes: WP_010517537.1 or WP_010519412.1 or WP_010520001.1

56. B-galactosidase, EC 3.2.1.23
   H2O + Lactose -> D-Galactose + D-Glucose  (periplasm)
   Genes: WP_010517613.1 or WP_010520001.1

57. Lactaldehyde dehydrogenase, EC 1.2.1.22
   H2O + L-Lactaldehyde + Nicotinamide adenine dinucleotide -> 2 H+ + L-Lactate + Nicotinamide adenine dinucleotide - reduced  (cytosol)
   Genes: WP_010516823.1

58. Lacaldehyde reductase (S-propane-1,2-diol forming), EC 1.1.1.77
   H+ + L-Lactaldehyde + Nicotinamide adenine dinucleotide - reduced <-> (S)-Propane-1,2-diol + Nicotinamide adenine dinucleotide  (cytosol)
   Genes: WP_010519717.1

59. Maltodextrin glucosidase (maltoheptaose), EC 3.2.1.20
   H2O + Maltoheptaose -> D-Glucose + Maltohexaose  (cytosol)
   Genes: WP_010519752.1

60. Maltodextrin glucosidase (maltohexaose), EC 3.2.1.20
   H2O + Maltohexaose -> D-Glucose + Maltopentaose  (cytosol)
   Genes: WP_010519752.1

61. Maltodextrin glucosidase (maltopentaose), EC 3.2.1.74
   H2O + Maltopentaose -> D-Glucose + Maltotetraose  (cytosol)
   Genes: WP_010519752.1

62. Maltodextrin glucosidase (maltotetraose)
   H2O + Maltotetraose -> D-Glucose + Maltotriose  (cytosol)
   Genes: WP_010519752.1

63. Maltodextrin glucosidase (maltotriose), EC 3.2.1.20
   H2O + Maltotriose -> D-Glucose + Maltose  (cytosol)
   Genes: WP_010519752.1

64. Maltose trehalose isomerase, EC 5.4.99.16
   Trehalose <-> Maltose  (cytosol)
   Genes: WP_010518473.1

65. Methylmalonyl-CoA mutase
   Succinyl-CoA -> (S)-Methylmalonyl-CoA  (cytosol)
   Genes: WP_010520158.1

66. Methylmalonyl-CoA decarboxylase, EC 4.1.1.9
   H+ + (S)-Methylmalonyl-CoA -> CO2 + Propanoyl-CoA  (cytosol)

67. Methylmalonyl-CoA epimerase, EC 5.1.99.1
   (R)-Methylmalonyl-CoA <-> (S)-Methylmalonyl-CoA  (cytosol)
   Genes: WP_010519527.1

68. Methylmalonyl-CoA mutase, EC 5.4.99.2
   Succinyl-CoA -> (R)-Methylmalonyl-CoA  (cytosol)
   Genes: WP_010520158.1

69. D-mannonate hydrolyase, EC 4.2.1.8
   D-Mannonate -> 2-Dehydro-3-deoxy-D-gluconate + H2O  (cytosol)
   Genes: WP_029511410.1

70. Phosphomannomutase, EC 5.4.2.8
   D-Mannose 1-phosphate <-> D-Mannose 6-phosphate  (cytosol)
   Genes: WP_010516675.1 or WP_010518941.1

71. Mannose 6-phosphate phosphatase
   H2O + D-Mannose 6-phosphate -> D-Mannose + Phosphate  (cytosol)
   Genes: WP_010520024.1

72. Hexokinase (D-mannose:ATP), EC 2.7.1.7
   ATP + D-Mannose -> ADP + H+ + D-Mannose 6-phosphate  (cytosol)

73. Alpha,alpha-trehalase, EC 3.2.1.28
   H2O + Trehalose -> 2 D-Glucose  (cytosol)
   Genes: WP_010519491.1

74. Alpha,alpha-trehalase (periplasm), EC 3.2.1.28
   H2O + Trehalose -> 2 D-Glucose  (periplasm)
   Genes: WP_010519491.1

75. Xylose isomerase, EC 5.3.1.5
   D-Xylose <-> D-Xylulose  (cytosol)
   Genes: WP_010519961.1

76. Xylulokinase, EC 2.7.1.17
   ATP + D-Xylulose -> ADP + H+ + D-Xylulose 5-phosphate  (cytosol)
   Genes: WP_010519960.1 or WP_029511421.1

77. L-xylulokinase, EC 2.7.1.53
   ATP + L-Xylulose -> ADP + H+ + L-Xylulose 5-phosphate  (cytosol)
   Genes: WP_029511421.1

78. L-xylulose 5-phosphate 3-epimerase, EC 5.1.3.22
   L-Xylulose 5-phosphate -> L-Ribulose 5-phosphate  (cytosol)
   Genes: WP_010517662.1

79. Ribose 5-phosphate phosphatase
   H2O + Alpha-D-Ribose 5-phosphate -> Phosphate + D-Ribose  (cytosol)
   Genes: WP_010520024.1

80. Ribokinase, EC 2.7.1.15
   ATP + D-Ribose -> ADP + H+ + Alpha-D-Ribose 5-phosphate  (cytosol)

Subsystem: Alternate Carbon Metabolism